Organism: Massilia litorea. Proteins placed by automatic annotation (unreviewed entries).

Sub-pathway: L-leucine from 3-methyl-2-oxobutanoate
Step 1 of 4: 2-isopropylmalate synthase (EC 2.3.3.13). Genes: leuA (LPB04_13110, A0A7L9U0L2), leuA (LPB04_17110, A0A7L9U179)
  3-methyl-2-oxobutanoate + acetyl-CoA + H2O = (2S)-2-isopropylmalate + CoA + H(+) [RHEA:21524]
Step 2 of 4: 3-isopropylmalate dehydratase (EC 4.2.1.33). Genes: leuC (LPB04_12210, A0A7L9TYD1), leuC (LPB04_14735, A0A7L9TZN0), leuD (LPB04_12215, A0A7L9U0S8), leuD (LPB04_14740, A0A7L9U1T8)
  (2R,3S)-3-isopropylmalate = (2S)-2-isopropylmalate [RHEA:32287]
Step 3 of 4: 3-isopropylmalate dehydrogenase (EC 1.1.1.85). Genes: leuB (LPB04_12220, A0A7L9U148)
  (2R,3S)-3-isopropylmalate + NAD(+) = 4-methyl-2-oxopentanoate + CO2 + NADH [RHEA:32271]
Step 4 of 4: branched-chain-amino-acid transaminase (EC 2.6.1.42). Genes: LPB04_17055 (A0A7L9U3Q2)
  L-leucine + 2-oxoglutarate = 4-methyl-2-oxopentanoate + L-glutamate [RHEA:18321]
  L-valine + 2-oxoglutarate = 3-methyl-2-oxobutanoate + L-glutamate [RHEA:24813]
  L-isoleucine + 2-oxoglutarate = (S)-3-methyl-2-oxopentanoate + L-glutamate [RHEA:24801]

Pathway: L-leucine biosynthesis (amino-acid biosynthesis) in Massilia litorea.
